# Sphingolipid metabolism - Mercenaria mercenaria (northern quahog)
KEGG pathway mmer00600
Organism: Mercenaria mercenaria (northern quahog) (Eukaryotes > Animals > other Protostomes > Mollusks)
Genes are placed on KEGG's reference pathway by orthology. The organism may not use every step.
Class: Metabolism > Lipid metabolism

Sphingosine biosynthesis (module M00099, complete in this genome):
(1) Palmitoyl-CoA => 3-Dehydrosphinganine. Reaction R01281. No gene is listed for this step.
(2) 3-Dehydrosphinganine => Sphinganine. Sphinganine + NADP+ <=> 3-Dehydrosphinganine + NADPH + H+ (R02978, EC 1.1.1.102). Catalysed by 3-dehydrosphinganine reductase: 123549141.
(3) Sphinganine => Dihydroceramide. Acyl-CoA + Sphinganine <=> CoA + Dihydroceramide (R06517, EC 2.3.1.291, 2.3.1.297, 2.3.1.298). Catalysed by sphingoid base N-palmitoyltransferase: 123531411, 123532052; very-long-chain ceramide synthase / ultra-long-chain ceramide synthase: 123532589.
(4) Dihydroceramide => N-Acylsphingosine. Reaction R06519. No gene is listed for this step.
(5) N-Acylsphingosine => Sphingosine. N-Acylsphingosine + H2O <=> Fatty acid + Sphingosine (R01494, EC 3.5.1.23). Catalysed by acid ceramidase: 123556325, 123556328; neutral ceramidase: 123563648.

Further reactions:
* Sphingosine => Sphingosine 1-phosphate. Sphingosine + ATP <=> Sphingosine 1-phosphate + ADP (R01926, EC 2.7.1.91). Catalysed by sphingosine kinase: 123564343.
* Dihydroceramide => Sphinganine. Dihydroceramide + H2O <=> Fatty acid + Sphinganine (R06518, EC 3.5.1.23). Catalysed by dihydroceramidase: 123554350; acid ceramidase: 123556325, 123556328; neutral ceramidase: 123563648.
* Sphinganine => Sphinganine 1-phosphate. ATP + Sphinganine <=> ADP + Sphinganine 1-phosphate (R02976, EC 2.7.1.91). Catalysed by sphingosine kinase: 123564343.
* Sphinganine 1-phosphate => Sphinganine. Sphinganine 1-phosphate + H2O <=> Sphinganine + Orthophosphate (R06520, EC 3.1.3.4). Catalysed by phospholipid phosphatase: 123523645, 123525387, 123525388, 123525393, 123525905, 123539458; sphingosine-1-phosphate phosphatase 1: 123545083; sphingosine-1-phosphate phosphotase 2: 123531527.
* Phytoceramide => Phytosphingosine. Phytoceramide + H2O <=> Fatty acid + Phytosphingosine (R06528, EC 3.5.1.23). Catalysed by acid ceramidase: 123556325, 123556328; neutral ceramidase: 123563648.
* N-Acylsphingosine => Ceramide 1-phosphate. ATP + N-Acylsphingosine <=> ADP + Ceramide 1-phosphate (R01495, EC 2.7.1.138). Catalysed by ceramide kinase: 123525124, 123525744.
* Ceramide 1-phosphate => N-Acylsphingosine. Ceramide 1-phosphate + H2O <=> N-Acylsphingosine + Orthophosphate (R06522, EC 3.1.3.4). Catalysed by phospholipid phosphatase: 123523645, 123525387, 123525388, 123525393, 123525905, 123539458; sphingosine-1-phosphate phosphatase 1: 123545083; sphingosine-1-phosphate phosphotase 2: 123531527.
* Galactosylceramide => N-Acylsphingosine. Galactosylceramide + H2O <=> D-Galactose + N-Acylsphingosine (R03617, EC 3.2.1.46). Catalysed by galactosylceramidase: 123546698, 123546785.
* Sphingomyelin => N-Acylsphingosine. Sphingomyelin + H2O <=> N-Acylsphingosine + Choline phosphate (R02541, EC 3.1.4.12). Catalysed by sphingomyelin phosphodiesterase: 123533072; sphingomyelin phosphodiesterase 2: 123553211; sphingomyelin phosphodiesterase 3: 123549811; sphingomyelin phosphodiesterase 4: 123533590.
* Galactosylceramide => Sulfatide. 3'-Phosphoadenylyl sulfate + Galactosylceramide <=> Adenosine 3',5'-bisphosphate + Sulfatide (R04017, EC 2.8.2.11). Catalysed by galactosylceramide sulfotransferase: 123523415, 123524874, 123539165, 123541361, 123544476, 123561652.
* Digalactosylceramide => Digalactosylceramide sulfate. 3'-Phosphoadenylyl sulfate + Digalactosylceramide <=> Adenosine 3',5'-bisphosphate + Digalactosylceramide sulfate (R05105, EC 2.8.2.11). Catalysed by galactosylceramide sulfotransferase: 123523415, 123524874, 123539165, 123541361, 123544476, 123561652.
* Sphingosine => N-Acylsphingosine. Acyl-CoA + Sphingosine <=> CoA + N-Acylsphingosine (R01496, EC 2.3.1.291, 2.3.1.297, 2.3.1.298). Catalysed by sphingoid base N-palmitoyltransferase: 123531411, 123532052; very-long-chain ceramide synthase / ultra-long-chain ceramide synthase: 123532589.
* Psychosine => Sphingosine. Psychosine + H2O <=> D-Galactose + Sphingosine (R13179, EC 3.2.1.46). Catalysed by galactosylceramidase: 123546698, 123546785.
* Glucosylceramide => N-Acylsphingosine. Glucosylceramide + H2O <=> D-Glucose + N-Acylsphingosine (R01498, EC 3.2.1.45). Catalysed by glucosylceramidase: 123523386, 123524672, 123524673, 123524675; non-lysosomal glucosylceramidase: 128559002.
* Lactosylceramide => Glucosylceramide. Lactosylceramide + H2O <=> Glucosylceramide + D-Galactose (R03355, EC 3.2.1.23). Catalysed by beta-galactosidase: 123557208.
* Lactosylceramide => Lactosylceramide sulfate. 3'-Phosphoadenylyl sulfate + Lactosylceramide <=> Adenosine 3',5'-bisphosphate + Lactosylceramide sulfate (R12960, EC 2.8.2.11). Catalysed by galactosylceramide sulfotransferase: 123523415, 123524874, 123539165, 123541361, 123544476, 123561652.
* Gangliotriaosylceramide-II3 sulfate => Lactosylceramide sulfate. Gangliotriaosylceramide-II3 sulfate + H2O <=> Lactosylceramide sulfate + N-Acetyl-D-galactosamine (R12963, EC 3.2.1.52). Catalysed by hexosaminidase: 123522996, 123528490, 123530877, 123530878, 123536141, 123536570, 123541004, 123549776, 123549777, 123566078, 123566711.
* Sphingosine 1-phosphate => Sphingosine. Sphingosine 1-phosphate + H2O <=> Sphingosine + Orthophosphate (R06521, EC 3.1.3.4). Catalysed by phospholipid phosphatase: 123523645, 123525387, 123525388, 123525393, 123525905, 123539458; sphingosine-1-phosphate phosphatase 1: 123545083; sphingosine-1-phosphate phosphotase 2: 123531527.
* Globoside => alpha-D-Galactosyl-(1->4)-beta-D-galactosyl-(1->4)-beta-D-glucosyl-(1<->1)-ceramide. alpha-D-Galactosyl-(1->4)-beta-D-galactosyl-(1->4)-beta-D-glucosyl-(1<->1)-ceramide + N-Acetyl-D-galactosamine <=> Globoside + H2O (R04184, EC 3.2.1.52). Catalysed by hexosaminidase: 123522996, 123528490, 123530877, 123530878, 123536141, 123536570, 123541004, 123549776, 123549777, 123566078, 123566711.
* D-Galactosyl-N-acetyl-D-galactosaminyl-(N-acetylneuraminyl)-D-galactosyl-D-glucosylceramide => N-Acetyl-D-galactosaminyl-(N-acetylneuraminyl)-D-galactosyl-D-glucosylceramide. D-Galactosyl-N-acetyl-D-galactosaminyl-(N-acetylneuraminyl)-D-galactosyl-D-glucosylceramide + H2O <=> N-Acetyl-D-galactosaminyl-(N-acetylneuraminyl)-D-galactosyl-D-glucosylceramide + D-Galactose (R04633, EC 3.2.1.23). Catalysed by beta-galactosidase: 123557208.
* N-Acetyl-D-galactosaminyl-(N-acetylneuraminyl)-D-galactosyl-D-glucosylceramide => GM3. N-Acetyl-D-galactosaminyl-(N-acetylneuraminyl)-D-galactosyl-D-glucosylceramide + H2O <=> GM3 + N-Acetyl-D-galactosamine (R04586, EC 3.2.1.52). Catalysed by hexosaminidase: 123522996, 123528490, 123530877, 123530878, 123536141, 123536570, 123541004, 123549776, 123549777, 123566078, 123566711.
* GA1 => GA2. GA1 + H2O <=> GA2 + D-Galactose (R05112, EC 3.2.1.23). Catalysed by beta-galactosidase: 123557208.
* GA2 => Lactosylceramide. GA2 + H2O <=> Lactosylceramide + N-Acetyl-D-galactosamine (R03492, EC 3.2.1.52). Catalysed by hexosaminidase: 123522996, 123528490, 123530877, 123530878, 123536141, 123536570, 123541004, 123549776, 123549777, 123566078, 123566711.
* D-Glucosylsphingosine => Sphingosine. D-Glucosylsphingosine + H2O <=> D-Glucose + Sphingosine (R13178, EC 3.2.1.45). Catalysed by glucosylceramidase: 123523386, 123524672, 123524673, 123524675; non-lysosomal glucosylceramidase: 128559002.

Other genes on the map:
* 123522908: uncharacterized protein LOC123522908 isoform X1 [K12383]
* 123523068: ganglioside GM2 activator-like [K12383]
* 123526225: ganglioside GM2 activator-like [K12383]
* 123552282: uncharacterized protein LOC123552282 isoform X1 [K12383]
* 123552465: ganglioside GM2 activator-like [K12383]
* 123553281: uncharacterized protein LOC123553281 [K12383]
* 123553582: ganglioside GM2 activator-like [K12383]
* 123553583: ganglioside GM2 activator-like [K12383]
* 123553584: ganglioside GM2 activator-like [K12383]
* 123557113: ganglioside GM2 activator-like [K12383]
* 123557115: ganglioside GM2 activator-like [K12383]
* 123557116: ganglioside GM2 activator-like [K12383]
* 123557120: ganglioside GM2 activator-like isoform X1 [K12383]
* 123557121: ganglioside GM2 activator-like [K12383]
* 123557122: ganglioside GM2 activator-like isoform X1 [K12383]
* 123557125: ganglioside GM2 activator-like isoform X1 [K12383]
* 123557398: ganglioside GM2 activator-like isoform X1 [K12383]
* 123557962: uncharacterized protein LOC123557962 [K12383]
* 123558375: ganglioside GM2 activator-like [K12383]
* 123565869: ganglioside GM2 activator-like [K12383]
* 123565872: ganglioside GM2 activator-like [K12383]
* 123565873: ganglioside GM2 activator-like [K12383]

Modules complete in this genome:
* Sphingosine biosynthesis (M00099)
* Ceramide biosynthesis (M00094)
